Organism: Musa acuminata

Inferred computationally, by protein orthology, from the curated rice pathway; names of forms and residue numbers follow that pathway's proteins.

Steps (the source gives no order):

Step 1. Localization of CP1
Outputs: Homologues of CP1
Takes place in: extracellular region
Where:
  Homologues of CP1 = any of Ma01_g00500, Ma03_g00910, Ma04_g12910, Ma01_g09230, Ma04_g26900, Ma04_g06160

Step 2. Localization of DEX1
Outputs: Ma10_g13940
Takes place in: endoplasmic reticulum membrane

Step 3. Localization of DPW
Outputs: Ma04_g25150
Takes place in: plastid

Participating genes (8): Ma01_g00500, Ma01_g09230, Ma03_g00910, Ma04_g06160, Ma04_g12910, Ma04_g25150, Ma04_g26900, Ma10_g13940

These steps make up the pathway: Anther and pollen development
Plant Reactome R-MAC-8986768; GO: anther development (GO:0048653)

Part of: Reproductive structure development